Organism: Acetobacter oryzoeni. Proteins placed by automatic annotation (unreviewed entries).

Sub-pathway: L-seryl-tRNA(Sec) from L-serine and tRNA(Sec)
Step 1 of 1: serine--tRNA ligase (EC 6.1.1.11). Genes: serS (EOV40_010130, A0A5B9GI98)
  tRNA(Sec) + L-serine + ATP = L-seryl-tRNA(Sec) + AMP + diphosphate + H(+) [RHEA:42580]
  tRNA(Ser) + L-serine + ATP = L-seryl-tRNA(Ser) + AMP + diphosphate + H(+) [RHEA:12292]

Pathway: selenocysteinyl-tRNA(Sec) biosynthesis (aminoacyl-trna biosynthesis) in Acetobacter oryzoeni.
